EMBL GEMs Amycolatopsis marina CGMCC 4 3568: Lysine metabolism
Organism: Amycolatopsis marina CGMCC 4 3568
6 reactions and 5 genes.
The model file names no subsystems; reactions are grouped by the subsystem or pathway that their identifiers have in BiGG, VMH, KEGG or MetaCyc, so a group may be only a fragment of its pathway.

- L-Lysine + O2 -> CO2 + H+ + H2O + 5-Aminopentanamide in the cytosol. Lysine oxygenase (EC 1.13.12.2), no gene assigned.
- H2O + 5-Aminopentanamide -> 5-Aminopentanoate + Ammonia in the cytosol. APENTAMAH (EC 3.5.1.30), encoded by WP_091676682.1.
- 2-Oxoglutarate + 5-Aminopentanoate <-> L-Glutamate + 5-Oxopentanoate in the cytosol. 5-aminopentanoate:2-oxoglutarate aminotransferase (EC 2.6.1.48), encoded by WP_091670375.1.
- H2O + NAD+ + 5-Oxopentanoate -> 2 H+ + NADH + Glutarate in the cytosol. Glutarate-semialdehyde:NAD+ oxidoreductase (EC 1.2.1.20), encoded by WP_091670371.1 or WP_091678561.1.
- ATP + CoA + Glutarate -> ADP + Phosphate + Glutaryl-CoA in the cytosol. Glutaryl-CoA synthetase (EC 6.2.1.6), no gene assigned.
- FAD + H+ + Glutaryl-CoA -> Crotonoyl-CoA + CO2 + FADH2 in the cytosol. Glutaryl-CoA dehydrogenase (citosol) (EC 1.3.99.7), encoded by WP_091679272.1.

Genes: WP_091676682.1, WP_091670375.1, WP_091679272.1, WP_091670371.1, WP_091678561.1